A KEGG organism pathway
Organism: Tessaracoccus lapidicaptus (Prokaryotes > Bacteria > Actinomycetota > Tessaracoccus)
Projected from a reference pathway through KEGG orthologs, so not all of it need apply to this organism.

## Reaction sequence 1
1. Pantothenate => D-4'-Phosphopantothenate. ATP + Pantothenate <=> ADP + D-4'-Phosphopantothenate (R03018, EC 2.7.1.33). Catalysed by type I pantothenate kinase: coaA (TLA_TLA_00873).
2. D-4'-Phosphopantothenate => (R)-4'-Phosphopantothenoyl-L-cysteine. CTP + D-4'-Phosphopantothenate + L-Cysteine <=> CMP + Diphosphate + (R)-4'-Phosphopantothenoyl-L-cysteine (R04231, EC 6.3.2.5). Catalysed by phosphopantothenoylcysteine decarboxylase / phosphopantothenate---cysteine ligase: coaBC (TLA_TLA_02495).
3. (R)-4'-Phosphopantothenoyl-L-cysteine => Pantetheine 4'-phosphate. (R)-4'-Phosphopantothenoyl-L-cysteine <=> Pantetheine 4'-phosphate + CO2 (R03269, EC 4.1.1.36). Catalysed by phosphopantothenoylcysteine decarboxylase / phosphopantothenate---cysteine ligase: coaBC.
4. Pantetheine 4'-phosphate <=> Dephospho-CoA. ATP + Pantetheine 4'-phosphate <=> Diphosphate + Dephospho-CoA (R03035, EC 2.7.7.3). Catalysed by pantetheine-phosphate adenylyltransferase: coaD (TLA_TLA_00669).
5. Dephospho-CoA => CoA. ATP + Dephospho-CoA <=> ADP + CoA (R00130, EC 2.7.1.24). Catalysed by dephospho-CoA kinase: coaE (TLA_TLA_02627).

## Reaction sequence 2 (genes listed for only part of it)
1. L-Valine <=> 3-Methyl-2-oxobutanoic acid. L-Valine + 2-Oxoglutarate <=> 3-Methyl-2-oxobutanoic acid + L-Glutamate (R01214, EC 2.6.1.42). Catalysed by branched-chain amino acid aminotransferase: ilvE (TLA_TLA_01773).
2. 3-Methyl-2-oxobutanoic acid => 2-Dehydropantoate. 5,10-Methylenetetrahydrofolate + 3-Methyl-2-oxobutanoic acid + H2O <=> Tetrahydrofolate + 2-Dehydropantoate (R01226, EC 2.1.2.11). Catalysed by 3-methyl-2-oxobutanoate hydroxymethyltransferase: panB (TLA_TLA_01513).
3. 2-Dehydropantoate <=> (R)-Pantoate. Reaction R02472. No gene is listed for this step.
4. New starting compound: L-Aspartate => beta-Alanine. L-Aspartate <=> beta-Alanine + CO2 (R00489, EC 4.1.1.11). Catalysed by aspartate 1-decarboxylase: panD (TLA_TLA_01512).
5. (R)-Pantoate + beta-Alanine => Pantothenate. ATP + (R)-Pantoate + beta-Alanine <=> AMP + Diphosphate + Pantothenate (R02473, EC 6.3.2.1). Catalysed by pantoate--beta-alanine ligase: panC (TLA_TLA_01511).

## Further reactions
- CoA + Apo-[acyl-carrier protein] => Acyl-carrier protein + Adenosine 3',5'-bisphosphate. CoA + Apo-[acyl-carrier protein] <=> Adenosine 3',5'-bisphosphate + Acyl-carrier protein (R01625, EC 2.7.8.7, 2.7.8.-). Catalysed by holo-[acyl-carrier protein] synthase: acpS (TLA_TLA_00871); 4'-phosphopantetheinyl transferase: TLA_TLA_01411.
- Pyruvate => (S)-2-Acetolactate. (S)-2-Acetolactate + CO2 <=> 2 Pyruvate (R00226, EC 2.2.1.6). Catalysed by acetolactate synthase I/II/III large subunit: ilvB1 (TLA_TLA_00473); acetolactate synthase I/III small subunit: ilvH (TLA_TLA_00472).
- (S)-2-Acetolactate => (R)-2,3-Dihydroxy-3-methylbutanoate. (R)-2,3-Dihydroxy-3-methylbutanoate + NADP+ <=> (S)-2-Acetolactate + NADPH + H+ (R04439, EC 1.1.1.86). Catalysed by ketol-acid reductoisomerase: ilvC (TLA_TLA_00471).
- (R)-2,3-Dihydroxy-3-methylbutanoate => 3-Methyl-2-oxobutanoic acid. (R)-2,3-Dihydroxy-3-methylbutanoate <=> 3-Methyl-2-oxobutanoic acid + H2O (R04441, EC 4.2.1.9). Catalysed by dihydroxy-acid dehydratase: ilvD (TLA_TLA_00372).
- Pantetheine => Pantetheine 4'-phosphate. ATP + Pantetheine <=> ADP + Pantetheine 4'-phosphate (R02971, EC 2.7.1.33). Catalysed by type I pantothenate kinase: coaA.
- N-((R)-Pantothenoyl)-L-cysteine => (R)-4'-Phosphopantothenoyl-L-cysteine. ATP + N-((R)-Pantothenoyl)-L-cysteine <=> ADP + (R)-4'-Phosphopantothenoyl-L-cysteine (R04391, EC 2.7.1.33). Catalysed by type I pantothenate kinase: coaA.

The pathway described above: Pantothenate and CoA biosynthesis - Tessaracoccus lapidicaptus
KEGG pathway tla00770
Class: Metabolism > Metabolism of cofactors and vitamins

## Modules complete in this genome
- Valine/isoleucine biosynthesis, pyruvate => valine / 2-oxobutanoate => isoleucine (M00019)
- Coenzyme A biosynthesis, pantothenate => CoA (M00120)
